1,4-dihydroxy-2-naphthoate biosynthesis in Streptomyces paromomycinus

Class: Quinol/quinone metabolism. Proteins placed by automatic annotation (unreviewed entries).

Other members. Genes: menC (GKJPGBOP_07867, A0A401WFH1)
